Pathway: Galactose metabolism - Pempheris klunzingeri
KEGG pathway pklu00052
Organism: Pempheris klunzingeri (Eukaryotes > Animals > Fishes > other Teleostei)
Projected from a reference pathway through KEGG orthologs, so not all of it need apply to this organism.
Only part of this genome's gene assignments is listed here.
Class: Metabolism > Carbohydrate metabolism

## Galactose degradation, Leloir pathway, galactose => alpha-D-glucose-1P (module M00632, partly present)
Step 1: D-Galactose <=> alpha-D-Galactose (R10619, EC 5.1.3.3). Catalysed by aldose 1-epimerase: galm (139210847).
Step 2: alpha-D-Galactose => alpha-D-Galactose 1-phosphate. ATP + alpha-D-Galactose <=> ADP + alpha-D-Galactose 1-phosphate (R01092, EC 2.7.1.6). Catalysed by galactokinase: galk1 (139219981).
Step 3: alpha-D-Galactose 1-phosphate + UDP-glucose <=> UDP-alpha-D-galactose + D-Glucose 1-phosphate. Reaction R00955.
Step 4: UDP-alpha-D-galactose <=> UDP-glucose. UDP-glucose <=> UDP-alpha-D-galactose (R00291, EC 5.1.3.2). Catalysed by UDP-glucose 4-epimerase: gale (139211627).

## Further reactions
* D-Galactose <=> Galactitol. D-Galactose + NADH + H+ <=> Galactitol + NAD+ (R01093, EC 1.1.1.21). Catalysed by aldehyde reductase: 139222163.
* D-Tagatose 6-phosphate <=> D-Tagatose 1,6-bisphosphate. D-Tagatose 6-phosphate + ATP <=> D-Tagatose 1,6-bisphosphate + ADP (R03236, EC 2.7.1.11). Catalysed by 6-phosphofructokinase 1: pfkla (139208125), pfkmb (139208801), pfkma (139209539), 139213854, pfkpa (139220901).
* D-Tagatose 6-phosphate <=> D-Tagatose 1,6-bisphosphate. CTP + D-Tagatose 6-phosphate <=> CDP + D-Tagatose 1,6-bisphosphate (R03237, EC 2.7.1.11). Catalysed by 6-phosphofructokinase 1: pfkla, pfkmb, pfkma, 139213854, pfkpa.
* D-Tagatose 6-phosphate <=> D-Tagatose 1,6-bisphosphate. UTP + D-Tagatose 6-phosphate <=> UDP + D-Tagatose 1,6-bisphosphate (R03238, EC 2.7.1.11). Catalysed by 6-phosphofructokinase 1: pfkla, pfkmb, pfkma, 139213854, pfkpa.
* D-Tagatose 6-phosphate <=> D-Tagatose 1,6-bisphosphate. ITP + D-Tagatose 6-phosphate <=> IDP + D-Tagatose 1,6-bisphosphate (R03239, EC 2.7.1.11). Catalysed by 6-phosphofructokinase 1: pfkla, pfkmb, pfkma, 139213854, pfkpa.
* D-Galactose <=> Galactitol. D-Galactose + NADPH + H+ <=> Galactitol + NADP+ (R01095, EC 1.1.1.21). Catalysed by aldehyde reductase: 139222163.
* UDP-alpha-D-galactose => Lactose. UDP-alpha-D-galactose + D-Glucose <=> UDP + Lactose (R00503, EC 2.4.1.22). Catalysed by beta-1,4-galactosyltransferase 1: b4galt1l (139206936), 139221051; beta-1,4-galactosyltransferase 2: b4galt2 (139214328).
* Lactose => alpha-D-Glucose + D-Galactose. Lactose + H2O <=> alpha-D-Glucose + D-Galactose (R01678, EC 3.2.1.23). Catalysed by beta-galactosidase: glb1 (139199171).
* alpha-D-Glucose <=> alpha-D-Glucose 6-phosphate. ATP + alpha-D-Glucose <=> ADP + alpha-D-Glucose 6-phosphate (R01786, EC 2.7.1.2). Catalysed by glucokinase: gck (139203729).
* alpha-D-Glucose 6-phosphate <=> alpha-D-Glucose. alpha-D-Glucose 6-phosphate + H2O <=> alpha-D-Glucose + Orthophosphate (R01788, EC 3.1.3.9). Catalysed by glucose-6-phosphatase: 139208102, 139216293, g6pc1a.1 (139219622), g6pc1a.2 (139219858), g6pc3 (139220079).
* alpha-D-Galactosyl-(1->3)-1D-myo-inositol <=> D-Galactose + myo-Inositol. alpha-D-Galactosyl-(1->3)-1D-myo-inositol + H2O <=> myo-Inositol + D-Galactose (R01194, EC 3.2.1.22). Catalysed by alpha-galactosidase: gla (139207257).
* Raffinose => Sucrose. Raffinose + H2O <=> D-Galactose + Sucrose (R01103, EC 3.2.1.22). Catalysed by alpha-galactosidase: gla.
* Sucrose => D-Glucose + D-Fructose. Sucrose + H2O <=> D-Fructose + D-Glucose (R00801, EC 3.2.1.20). Catalysed by lysosomal alpha-glucosidase: gaa2 (139198735), gaa (139216482); neutral alpha-glucosidase C: ganc (139212013).
* Melibiose => D-Galactose + D-Glucose. Melibiose + H2O <=> D-Galactose + D-Glucose (R01101, EC 3.2.1.22). Catalysed by alpha-galactosidase: gla.
* Stachyose => D-Galactose + Raffinose. Stachyose + H2O <=> Raffinose + D-Galactose (R03634, EC 3.2.1.22). Catalysed by alpha-galactosidase: gla.
* D-Gal alpha 1->6D-Gal alpha 1->6D-Glucose => Melibiose + D-Galactose. D-Gal alpha 1->6D-Gal alpha 1->6D-Glucose + H2O <=> D-Galactose + Melibiose (R05549, EC 3.2.1.22). Catalysed by alpha-galactosidase: gla.
* D-Glucose 1-phosphate <=> UDP-glucose. UTP + D-Glucose 1-phosphate <=> Diphosphate + UDP-glucose (R00289, EC 2.7.7.9). Catalysed by UTP--glucose-1-phosphate uridylyltransferase: 139198945, ugp2b (139211104).
* D-Glucose 1-phosphate <=> alpha-D-Glucose 6-phosphate (R00959, EC 5.4.2.2). Catalysed by phosphoglucomutase: pgm1 (139202333), 139213946; phosphoglucomutase / phosphopentomutase: pgm2 (139225733).
* 3-beta-D-Galactosyl-sn-glycerol <=> Glycerol + D-Galactose. 3-beta-D-Galactosyl-sn-glycerol + H2O <=> D-Galactose + Glycerol (R01104, EC 3.2.1.22). Catalysed by alpha-galactosidase: gla.
* Epimelibiose <=> D-Mannose + D-Galactose. Epimelibiose + H2O <=> D-Mannose + D-Galactose (R01329, EC 3.2.1.22). Catalysed by alpha-galactosidase: gla.
* Melibiitol <=> D-Sorbitol + D-Galactose. Melibiitol + H2O <=> D-Sorbitol + D-Galactose (R02926, EC 3.2.1.22). Catalysed by alpha-galactosidase: gla.

## Modules complete in this genome
* UDP-Gal biosynthesis, Gal => UDP-Gal (M00554)
